Pyridoxine 5'-phosphate biosynthesis in Rubrivivax gelatinosus IL144

Class: Cofactor biosynthesis. Proteins placed by automatic annotation (unreviewed entries).

Sub-pathway: pyridoxine 5'-phosphate from D-erythrose 4-phosphate
Step 3 of 5: phosphoserine transaminase (EC 2.6.1.52). Genes: serC (RGE_11820, I0HND6)
  O-phospho-L-serine + 2-oxoglutarate = 3-phosphooxypyruvate + L-glutamate [RHEA:14329]
  4-(phosphooxy)-L-threonine + 2-oxoglutarate = (R)-3-hydroxy-2-oxo-4-phosphooxybutanoate + L-glutamate [RHEA:16573]
Step 4 of 5: 4-hydroxythreonine-4-phosphate dehydrogenase (EC 1.1.1.262). Genes: pdxA (RGE_10450, I0HMZ9)
  4-(phosphooxy)-L-threonine + NAD(+) = 3-amino-2-oxopropyl phosphate + CO2 + NADH [RHEA:32275]
Step 5 of 5: pyridoxine 5'-phosphate synthase (EC 2.6.99.2). Genes: pdxJ (RGE_40960, I0HWP5)
  3-amino-2-oxopropyl phosphate + 1-deoxy-D-xylulose 5-phosphate = pyridoxine 5'-phosphate + phosphate + 2 H2O + H(+) [RHEA:15265]
